Glycogen metabolism in Anopheles coluzzii

Class: Glycan biosynthesis. Proteins placed by automatic annotation (unreviewed entries).

Other members. Genes: ACON009278 (A0A182L6F9), ACON000708 (A0A6E8UYV9)
